Cofactor and Prosthetic Group Biosynthesis in Parageobacillus toebii NBRC 107807
Subsystem of EMBL GEMs Parageobacillus toebii NBRC 107807, a genome-scale metabolic model of Parageobacillus toebii NBRC 107807. It holds 97 reactions and 92 genes.
The model file names no subsystems; reactions are grouped by the subsystem or pathway that their identifiers have in BiGG, VMH, KEGG or MetaCyc, so a group may be only a fragment of its pathway.

- Apoprotein + CoA -> Acyl carrier protein + H+ + Adenosine 3',5'-bisphosphate in the cytosol. Acyl-carrier protein synthase (EC 2.7.8.7), encoded by acpS [WP_062756414_1].
- Chorismate + L-Glutamine -> 4-amino-4-deoxychorismate + L-Glutamate in the cytosol. 4-amino-4-deoxychorismate synthase (EC 2.6.1.85), encoded by pabA [WP_062677403_1] and trpE [WP_062756164_1].
- 4-amino-4-deoxychorismate -> 4-Aminobenzoate + H+ + Pyruvate in the cytosol. 4-aminobenzoate synthase (EC 4.1.3.38), encoded by pabC [WP_012748847_1] or WP_062752997.1.
- Glyceraldehyde 3-phosphate + H+ + Pyruvate -> CO2 + 1-deoxy-D-xylulose 5-phosphate in the cytosol. 1-deoxy-D-xylulose 5-phosphate synthase (EC 2.2.1.7), encoded by dxs [WP_062752872_1].
- 1-deoxy-D-xylulose 5-phosphate + H+ + NADPH -> 2-C-methyl-D-erythritol 4-phosphate + NADP+ in the cytosol. 1-deoxy-D-xylulose reductoisomerase (EC 1.1.1.267), encoded by WP_062753624.1.
- 2-C-methyl-D-erythritol 4-phosphate + CTP + H+ -> 4-(cytidine 5'-diphospho)-2-C-methyl-D-erythritol + Diphosphate in the cytosol. 2-C-methyl-D-erythritol 4-phosphate cytidylyltransferase (EC 2.7.7.60), encoded by ispD [WP_062756072_1].
- 4-(cytidine 5'-diphospho)-2-C-methyl-D-erythritol + ATP -> 2-phospho-4-(cytidine 5'-diphospho)-2-C-methyl-D-erythritol + ADP + H+ in the cytosol. 4-(cytidine 5'-diphospho)-2-C-methyl-D-erythritol kinase (EC 2.7.1.148), encoded by ispE [WP_012748820_1].
- 2-phospho-4-(cytidine 5'-diphospho)-2-C-methyl-D-erythritol -> 2-C-methyl-D-erythritol 2,4-cyclodiphosphate + CMP in the cytosol. 2-C-methyl-D-erythritol 2,4-cyclodiphosphate synthase (EC 4.6.1.12), encoded by ispF [WP_062677077_1].
- 2-C-methyl-D-erythritol 2,4-cyclodiphosphate + NADH -> 1-hydroxy-2-methyl-2-(E)-butenyl 4-diphosphate + H2O + NAD+ in the cytosol. 2C-methyl-D-erythritol 2,4 cyclodiphosphate dehydratase, encoded by ispG [WP_062752928_1].
- H+ + 1-hydroxy-2-methyl-2-(E)-butenyl 4-diphosphate + NADH -> Dimethylallyl diphosphate + H2O + NAD+ in the cytosol. 1-hydroxy-2-methyl-2-(E)-butenyl 4-diphosphate reductase (dmpp) (EC 1.17.1.2), encoded by JTI59_RS07375 [WP_015864519_1] or WP_062752746.1.
- Dimethylallyl diphosphate + Isopentenyl diphosphate -> Geranyl diphosphate + Diphosphate in the cytosol. Dimethylallyltranstransferase (EC 2.5.1.1), encoded by JTI59_RS07800 [WP_015864441_1].
- Geranyl diphosphate + Isopentenyl diphosphate -> Farnesyl diphosphate + Diphosphate in the cytosol. Geranyltranstransferase (EC 2.5.1.10), encoded by JTI59_RS07800 [WP_015864441_1].
- Farnesyl diphosphate + H2O + Protoheme -> Heme O + Diphosphate in the cytosol. Heme O synthase (EC 2.5.1.-), no gene assigned.
- Farnesyl diphosphate + 5 Isopentenyl diphosphate -> All-trans-Octaprenyl diphosphate + 5 Diphosphate in the cytosol. Octaprenyl pyrophosphate synthase (EC 2.5.1.90), no gene assigned.
- 1,4-Dihydroxy-2-naphthoate + All-trans-Octaprenyl diphosphate -> 2-Demethylmenaquinone 8 + CO2 + H+ + Diphosphate in the cytosol. 1,4-dihydroxy-2-naphthoate octaprenyltransferase, no gene assigned.
- 2-Demethylmenaquinone 8 + S-Adenosyl-L-methionine -> S-Adenosyl-L-homocysteine + H+ + Menaquinone 8 in the cytosol. S-adenosylmethione:2-demethylmenaquinone methyltransferase, encoded by WP_015863800.1.
- Isopentenyl diphosphate <-> Dimethylallyl diphosphate in the cytosol. Isopentenyl-diphosphate D-isomerase (EC 5.3.3.2), encoded by WP_062752744.1.
- H+ + 1-hydroxy-2-methyl-2-(E)-butenyl 4-diphosphate + NADH -> H2O + Isopentenyl diphosphate + NAD+ in the cytosol. 1-hydroxy-2-methyl-2-(E)-butenyl 4-diphosphate reductase (ipdp) (EC 1.17.1.2), encoded by JTI59_RS07375 [WP_015864519_1] or WP_062752746.1.
- ATP + L-Cysteine + 1-deoxy-D-xylulose 5-phosphate + L-Tyrosine -> 4-Methyl-5-(2-phosphoethyl)-thiazole + L-Alanine + AMP + CO2 + H+ + H2O + Diphosphate + 4-Hydroxy-benzyl alcohol in the cytosol. Thiazole phosphate synthesis, encoded by WP_062755360.1 or (JTI59_RS06910 [WP_062677171_1] and WP_062754982.1).
- 2-Methyl-4-amino-5-hydroxymethylpyrimidine diphosphate + 4-Methyl-5-(2-phosphoethyl)-thiazole + H+ -> Diphosphate + Thiamin monophosphate in the cytosol. Thiamine-phosphate diphosphorylase (EC 2.5.1.3), encoded by WP_062753949.1 or WP_062755291.1.
- ATP + Thiamin monophosphate -> ADP + Thiamine diphosphate in the cytosol. Thiamine-phosphate kinase (EC 2.7.4.16), no gene assigned.
- H2O + Thiamine diphosphate -> H+ + Phosphate + Thiamin monophosphate in the cytosol. Thiamin pyrophosphatase (EC 3.6.1.15), encoded by WP_062755254.1.
- 2 H2O + Thiamine diphosphate -> H+ + 2 Phosphate + Thiamin in the cytosol. Acidphosphatase (EC 3.1.3.2), no gene assigned.
- L-Alanine + Pyridoxal 5'-phosphate -> Pyridoxamine 5'-phosphate + Pyruvate in the cytosol. Alanine transaminase, no gene assigned.
- H2O + Pyridoxamine 5'-phosphate -> Phosphate + Pyridoxamine in the cytosol. Hypothetical enyme (EC 3.1.3.74), encoded by JTI59_RS04975 [WP_041269973_1].
- ATP + Pyridoxamine -> ADP + H+ + Pyridoxamine 5'-phosphate in the cytosol. Pyridoxamine kinase (EC 2.7.1.35), no gene assigned.
- H2O + O2 + Pyridoxamine 5'-phosphate -> Hydrogen peroxide + Ammonium + Pyridoxal 5'-phosphate in the cytosol. Pyridoxamine 5'-phosphate oxidase (EC 1.4.3.5), encoded by WP_062755302.1.
- ATP + Dihydropteroate + L-Glutamate -> ADP + 7,8-Dihydrofolate + H+ + Phosphate in the cytosol. Dihydrofolate synthase (EC 6.3.2.17), encoded by WP_062753233.1.
- 7,8-Dihydrofolate + H+ + NADPH <-> NADP+ + 5,6,7,8-Tetrahydrofolate in the cytosol. Dihydrofolate reductase (EC 1.5.1.3), encoded by JTI59_RS11790 [WP_015863834_1].
- ATP + L-Glutamate + TRNA (Glu) -> AMP + L-Glutamyl-tRNA(Glu) + Diphosphate in the cytosol. Glutamyl-tRNA synthetase (EC 6.1.1.24), encoded by gltX [WP_062677078_1].
- L-Glutamyl-tRNA(Glu) + H+ + NADPH -> L-Glutamate 1-semialdehyde + NADP+ + TRNA (Glu) in the cytosol. Glutamyl-tRNA reductase (EC 1.2.1.70), encoded by WP_062753096.1.
- L-Glutamate 1-semialdehyde <-> 5-Amino-4-oxopentanoate in the cytosol. Glutamate-1-semialdehyde aminotransferase (EC 5.4.3.8), encoded by JTI59_RS00075 [WP_012749208_1] or WP_041269952.1 or WP_062755904.1.
- 2 5-Amino-4-oxopentanoate -> H+ + 2 H2O + Porphobilinogen in the cytosol. Porphobilinogen synthase (EC 4.2.1.24), encoded by WP_062753092.1.
- H2O + 4 Porphobilinogen -> Hydroxymethylbilane + 4 Ammonium in the cytosol. Hydroxymethylbilane synthase (EC 4.3.1.8), encoded by WP_015864686.1.
- Hydroxymethylbilane -> H2O + Uroporphyrinogen III in the cytosol. Uroporphyrinogen-III synthase (EC 4.2.1.75), encoded by cobA [WP_015863818_1] or WP_062753094.1.
- 2 S-Adenosyl-L-methionine + Uroporphyrinogen III -> 2 S-Adenosyl-L-homocysteine + Dihydrosirohydrochlorin + H+ in the cytosol. Uroporphyrinogen methyltransferase (EC 2.1.1.107), encoded by cobA [WP_015863818_1].
- Dihydrosirohydrochlorin + NAD+ -> H+ + NADH + Sirohydrochlorin in the cytosol. Sirohydrochlorin dehydrogenase (NAD) (EC 1.3.1.76), encoded by WP_062754883.1.
- Fe2+ + Sirohydrochlorin -> 3 H+ + Siroheme in the cytosol. Sirohydrochlorin ferrochelatase (EC 4.99.1.4), encoded by WP_062754883.1.
- 4 H+ + Uroporphyrinogen III -> 4 CO2 + Coproporphyrinogen III in the cytosol. Uroporphyrinogen decarboxylase (uroporphyrinogen III) (EC 4.1.1.37), encoded by WP_062753905.1.
- Coproporphyrinogen III + 2 H+ + O2 -> 2 CO2 + 2 H2O + Protoporphyrinogen IX in the cytosol. Coproporphyrinogen oxidase (O2 required) (EC 1.3.3.3), encoded by WP_012749327.1 or WP_081188081.1.
- 1.5 O2 + Protoporphyrinogen IX -> 3 H2O + Protoporphyrin in the cytosol. Protoporphyrinogen oxidase (aerobic) (EC 1.3.3.4), encoded by WP_062753902.1 or WP_062754438.1.
- Fe2+ + Protoporphyrin -> 2 H+ + Protoheme in the cytosol. Ferrochelatase (EC 4.99.1.1), no gene assigned.
- 5-Amino-6-(5'-phosphoribosylamino)uracil + H+ + NADPH -> 5-Amino-6-(5'-phosphoribitylamino)uracil + NADP+ in the cytosol. 5-amino-6-(5-phosphoribosylamino)uracil reductase (EC 1.1.1.193), encoded by WP_062752806.1.
- 5-Amino-6-(5'-phosphoribitylamino)uracil + H2O -> 4-(1-D-Ribitylamino)-5-aminouracil + Phosphate in the cytosol. Pyrimidine phosphatase (EC 3.1.3.-), no gene assigned.
- 4-(1-D-Ribitylamino)-5-aminouracil + 3,4-dihydroxy-2-butanone 4-phosphate -> 6,7-Dimethyl-8-(1-D-ribityl)lumazine + 2 H2O + Phosphate in the cytosol. Riboflavin synthase (EC 2.5.1.78), encoded by ribH [WP_015864364_1] or (ribH [WP_015864364_1] and WP_062752804.1).
- 2 6,7-Dimethyl-8-(1-D-ribityl)lumazine -> 4-(1-D-Ribitylamino)-5-aminouracil + Riboflavin in the cytosol. Riboflavin synthase (EC 2.5.1.9), encoded by ribH [WP_015864364_1] or (ribH [WP_015864364_1] and WP_062752804.1).
- ATP + Riboflavin -> ADP + FMN + H+ in the cytosol. Riboflavin kinase (EC 2.7.1.26), encoded by WP_062753347.1.
- ATP + FMN + H+ -> FAD + Diphosphate in the cytosol. FMN adenylyltransferase (EC 2.7.7.2), encoded by WP_062753347.1.
- FMN + H+ + NADH -> Reduced FMN + NAD+ in the cytosol. FMN reductase (EC 1.5.1.42), encoded by WP_062752839.1.
- L-Aspartate + H+ -> Beta-Alanine + CO2 in the cytosol. Aspartate 1-decarboxylase (EC 4.1.1.15), encoded by panD [WP_015864251_1].
- Beta-Alanine + ATP + (R)-Pantoate -> AMP + H+ + (R)-Pantothenate + Diphosphate in the cytosol. Pantothenate synthase (EC 6.3.2.1), encoded by WP_015864252.1.
- ATP + (R)-Pantothenate -> D-4'-Phosphopantothenate + ADP + H+ in the cytosol. Pantothenate kinase (EC 2.7.1.33), encoded by JTI59_RS02085 [WP_012748842_1].
- L-Aspartate + O2 -> H+ + Hydrogen peroxide + Iminoaspartate in the cytosol. L-aspartate oxidase (EC 1.4.3.16), encoded by WP_062753048.1.
- Dihydroxyacetone phosphate + Iminoaspartate -> 2 H2O + Phosphate + Quinolinate in the cytosol. Quinolinate synthase (EC 2.5.1.72), encoded by WP_062753044.1.
- 2 H+ + 5-Phospho-alpha-D-ribose 1-diphosphate + Quinolinate -> CO2 + Nicotinate D-ribonucleotide + Diphosphate in the cytosol. Nicotinate-nucleotide diphosphorylase (carboxylating) (EC 2.4.2.19), encoded by WP_062753046.1.
- Dethiobiotin + 2 Sulfur <-> Biotin + Hydrogen sulfide in the cytosol. Biotin synthase (EC 2.8.1.6), no gene assigned.
- ATP + Cobinamide + H+ <-> Adenosyl cobinamide + Inorganic triphosphate in the cytosol. Cobinamide adenyltransferase (EC 2.5.1.17), encoded by cobO [WP_041269653_1].
- ATP + Cob(I)alamin + H+ <-> Adenosylcobalamin + Inorganic triphosphate in the cytosol. Cob(I)alamin adenosyltransferase (EC 2.5.1.17), encoded by cobO [WP_041269653_1].
- ATP + Cobinamide + H2O -> Adenosyl cobinamide + Phosphate + Diphosphate in the cytosol. Cobinamide adenyltransferase, encoded by cobO [WP_041269653_1].
- ATP + Cob(I)alamin + H2O -> Adenosylcobalamin + Phosphate + Diphosphate in the cytosol. Cob(I)alamin adenosyltransferase (EC 2.5.1.17), encoded by cobO [WP_041269653_1].
- GTP + H2O -> Cyclic pyranopterin monophosphate + Diphosphate in the cytosol. Cyclic pyranopterin monophosphate synthase (EC 4.1.99.18), encoded by moaC [WP_012748974_1] and WP_062755400.1.
- Cyclic pyranopterin monophosphate + Cu2+ + 2 MoaD Protein with thiocarboxylate -> 5 H+ + 2 MoaD Protein with carboxylate + Molybdopterin in the cytosol. Molybdopterin synthase, no gene assigned.
- ATP + H+ + MoaD Protein with carboxylate -> MoaD Protein with bound AMP + Diphosphate in the cytosol. Molybdopterin synthase sulfurylase, no gene assigned.
- IscS with bound sulfur + MoaD Protein with bound AMP + NADH -> AMP + IscS sulfur acceptor protein + MoaD Protein with thiocarboxylate + NAD+ in the cytosol. MoaD sulfuration (nadh, assumed), no gene assigned.
- L-Cysteine + IscS sulfur acceptor protein -> L-Alanine + IscS with bound sulfur in the cytosol. ISC Cysteine desulfuration, encoded by JTI59_RS06945 [WP_015864606_1] or JTI59_RS05875 [WP_062754984_1].
- ATP + H+ + Molybdopterin -> Adenylated molybdopterin + Diphosphate in the cytosol. Molybdopterin adenylyltransferase (EC 2.7.7.75), encoded by WP_062754062.1.
- Molybdenum cofactor + Adenylated molybdopterin -> AMP + Bis-molybdenum cofactor + Cu2+ in the cytosol. Bis-molybdenum cofactor synthase, encoded by WP_062753777.1 or WP_062754060.1.
- Bis-molybdenum cofactor + GTP + H+ -> Bis-molybdopterin mono-guanine dinucleotide + Diphosphate in the cytosol. Bis-molybdopterin guanine dinucleotide synthase (single GDP), encoded by WP_062753797.1 or (WP_062753775.1 and WP_062753797.1).
- Bis-molybdopterin mono-guanine dinucleotide + GTP + H+ -> Bis-molybdopterin guanine dinucleotide + Diphosphate in the cytosol. Bis-molybdopterin guanine dinucleotide synthase, encoded by WP_062753797.1 or (WP_062753775.1 and WP_062753797.1).
- 2 H+ + Molybdate + Adenylated molybdopterin -> AMP + Cu2+ + H2O + Molybdenum cofactor in the cytosol. Molybdenum cofactor synthase, encoded by WP_062753777.1 or WP_062754060.1.
- D-Ribulose 5-phosphate -> 3,4-dihydroxy-2-butanone 4-phosphate + Formate + H+ in the cytosol. 3,4-Dihydroxy-2-butanone-4-phosphate synthase (EC 4.1.99.12), encoded by WP_062753205.1.
- Oxidized glutathione + H+ + NADPH <-> 2 Reduced glutathione + NADP+ in the cytosol. Glutathione oxidoreductase (EC 1.8.1.7), no gene assigned.
- GTP + H2O -> 2-Amino-4-hydroxy-6-(erythro-1,2,3-trihydroxypropyl)dihydropteridine triphosphate + Formate + H+ in the cytosol. GTP cyclohydrolase I (EC 3.5.4.16), encoded by folE [WP_015864288_1] or WP_073967911.1.
- 2-Amino-4-hydroxy-6-(erythro-1,2,3-trihydroxypropyl)dihydropteridine triphosphate + H2O -> Dihydroneopterin monophosphate + H+ + Diphosphate in the cytosol. Dihydroneopterin triphosphate pyrophosphatase (EC 3.6.1.67), encoded by WP_015864877.1 or mutT [WP_062679315_1] or JTI59_RS08400 [WP_062752763_1] or WP_062754722.1 or WP_062755254.1.
- Dihydroneopterin monophosphate + H2O -> Dihydroneopterin + Phosphate in the cytosol. Dihydroneopterin monophosphate dephosphorylase (EC 3.6.1.-), encoded by JTI59_RS08400 [WP_062752763_1] or WP_062754722.1 or WP_062755254.1.
- ATP + GTP -> AMP + Guanosine 3'-diphosphate 5'-triphosphate + H+ in the cytosol. GTP diphosphokinase (EC 2.7.6.5), encoded by yjbM [WP_012749460_1] or JTI59_RS06880 [WP_015864618_1].
- Guanosine 3'-diphosphate 5'-triphosphate + H2O -> GTP + Diphosphate in the cytosol. Guanosine 3'-diphosphate 5'-triphosphate 3'-diphosphatase (EC 3.1.7.2), no gene assigned.
- 4-Methyl-5-(2-hydroxyethyl)-thiazole + ATP -> 4-Methyl-5-(2-phosphoethyl)-thiazole + ADP + H+ in the cytosol. Hydroxyethylthiazole kinase (EC 2.7.1.50), encoded by WP_062755287.1.
- 4-Amino-5-hydroxymethyl-2-methylpyrimidine + ATP -> 4-Amino-2-methyl-5-phosphomethylpyrimidine + ADP + H+ in the cytosol. Hydroxymethylpyrimidine kinase (ATP) (EC 2.7.1.49), encoded by pdxK [WP_015865382_1] or WP_062755289.1.
- 4-Amino-2-methyl-5-phosphomethylpyrimidine + ATP -> 2-Methyl-4-amino-5-hydroxymethylpyrimidine diphosphate + ADP in the cytosol. Phosphomethylpyrimidine kinase (EC 2.7.4.7), encoded by pdxK [WP_015865382_1] or WP_062755289.1.
- 2-Methyl-4-amino-5-hydroxymethylpyrimidine diphosphate + H2O -> 4-Amino-2-methyl-5-phosphomethylpyrimidine + H+ + Phosphate in the cytosol. 2-Methyl-4-amino-5-hydroxymethylpyrimidine diphosphatase, encoded by WP_062755254.1.
- Chorismate <-> Isochorismate in the cytosol. Isochorismate synthase (EC 5.4.4.2), encoded by WP_062755081.1.
- 3-Methyl-2-oxobutanoate + H2O + 5,10-Methylenetetrahydrofolate -> 2-Dehydropantoate + 5,6,7,8-Tetrahydrofolate in the cytosol. 3-methyl-2-oxobutanoate hydroxymethyltransferase (EC 2.1.2.11), encoded by panB [WP_062678516_1].
- 2-Dehydropantoate + H+ + NADPH -> NADP+ + (R)-Pantoate in the cytosol. 2-dehydropantoate 2-reductase (EC 1.1.1.169), encoded by WP_015864700.1 or WP_062753632.1 or WP_062753965.1.
- H2O + NAD+ -> AMP + 2 H+ + NMN in the cytosol. NAD diphosphatase (EC 3.6.1.9), encoded by WP_062755928.1.
- ATP + H+ + NMN -> NAD+ + Diphosphate in the cytosol. Nicotinamide-nucleotide adenylyltransferase (EC 2.7.7.18), encoded by WP_062752969.1.
- ATP + NAD+ -> ADP + H+ + NADP+ in the cytosol. NAD kinase (EC 2.7.1.23), encoded by WP_012749461.1 or JTI59_RS05895 [WP_015864812_1].
- ATP + Deamino-NAD+ + Ammonium -> AMP + H+ + NAD+ + Diphosphate in the cytosol. NAD synthase (nh3) (EC 6.3.1.5), encoded by nadE [WP_015864634_1].
- H2O + Nicotinamide -> Nicotinate + Ammonium in the cytosol. Nicotinamidase (EC 3.5.1.19), encoded by WP_015863796.1.
- N-((R)-4-Phosphopantothenoyl)-L-cysteine + H+ -> CO2 + Pantetheine 4'-phosphate in the cytosol. Phosphopantothenoylcysteine decarboxylase (EC 4.1.1.36), encoded by coaBC [WP_015863394_1].
- ATP + H+ + Pantetheine 4'-phosphate -> Dephospho-CoA + Diphosphate in the cytosol. Pantetheine-phosphate adenylyltransferase (EC 2.7.7.3), encoded by coaD [WP_015863337_1].
- ATP + Dephospho-CoA -> ADP + CoA + H+ in the cytosol. Dephospho-CoA kinase (EC 2.7.1.24), encoded by coaE [WP_062753170_1].
- 2-Succinyl-6-hydroxy-2,4-cyclohexadiene-1-carboxylate -> H2O + O-Succinylbenzoate in the cytosol. O-succinylbenzoate-CoA synthase (EC 4.2.1.113), encoded by menC [WP_062753692_1].
- ATP + CoA + O-Succinylbenzoate -> AMP + Diphosphate + O-Succinylbenzoyl-CoA in the cytosol. O-succinylbenzoate-CoA ligase (EC 6.2.1.26), encoded by WP_062755075.1.
- O-Succinylbenzoyl-CoA -> CoA + 1,4-Dihydroxy-2-naphthoate in the cytosol. Naphthoate synthase (EC 4.1.3.36), encoded by menB [WP_015864889_1].
- 2 [4Fe-4S] iron-sulfur cluster + 2 H+ + Hydrogen peroxide -> 2 [3Fe-4S] damaged iron-sulfur cluster + 2 Fe3+ + 2 H2O in the cytosol. Iron-sulfur cluster damage (peroxide, spontaneous), spontaneous (no gene).
- [3Fe-4S] damaged iron-sulfur cluster + Fe2+ -> [4Fe-4S] iron-sulfur cluster in the cytosol. Iron-sulfur cluster repair, encoded by ric [WP_062753778_1].

Genes: WP_062755254.1, acpS, pabC, WP_062752997.1, pabA, trpE, WP_015863800.1, WP_062752806.1, panD, WP_062753048.1, WP_062753777.1, WP_062754060.1, WP_062753797.1, WP_062753775.1, cobO, ispE, moaC, WP_062755400.1, WP_012749327.1, WP_081188081.1, WP_062753205.1, JTI59_RS11790, WP_062753233.1, JTI59_RS07800, JTI59_RS07375, WP_062752746.1, JTI59_RS08400, WP_062754722.1, WP_015864877.1, mutT, coaE, WP_015864700.1, WP_062753632.1, WP_062753965.1, WP_062753624.1, dxs, ric, WP_062753347.1, WP_062752839.1, JTI59_RS00075, WP_041269952.1, WP_062755904.1, WP_062753096.1, gltX, folE, WP_073967911.1, yjbM, JTI59_RS06880, WP_062755287.1, WP_015864686.1, pdxK, WP_062755289.1, JTI59_RS04975, WP_062755081.1, JTI59_RS06945, JTI59_RS05875, WP_062752744.1, ispG, ispF, ispD, panB, WP_062754062.1, WP_062755928.1, WP_012749461.1, JTI59_RS05895, nadE, WP_062752969.1, WP_015863796.1, WP_062753046.1, menB, WP_015864252.1, JTI59_RS02085, WP_062753092.1, coaBC, WP_062753902.1, WP_062754438.1, coaD, WP_062755302.1, WP_062753044.1, ribH, WP_062752804.1, WP_062754883.1, WP_062755075.1, menC, WP_062755360.1, JTI59_RS06910, WP_062754982.1, WP_062753949.1, WP_062755291.1, cobA, WP_062753094.1, WP_062753905.1